Organism: Xenopus tropicalis

Receptors in cell-cell communication lists:
1. cdh11: listed by ConnectomeDB2025; inferred from the human pair; PMID 28740178
2. cdh5: listed by ConnectomeDB2025; inferred from the human pair; PMID 21841165
3. cldn5: listed by ConnectomeDB2025; inferred from the human pair; PMID 21841165
4. itga5: listed by ConnectomeDB2025; inferred from the human pair; PMID 21841165
5. itgb1: listed by ConnectomeDB2025; inferred from the human pair; PMID 20952587
6. itgb5: listed by ConnectomeDB2025; inferred from the human pair; PMID 20952587
7. lepr: listed by ConnectomeDB2025; inferred from the human pair; PMID 38147550
8. nrp2: listed by ConnectomeDB2025; inferred from the human pair; PMID 31545295
9. sdc1: listed by ConnectomeDB2025; inferred from the human pair; PMID 29017031
10. sdc2: listed by ConnectomeDB2025; inferred from the human pair; PMID 29017031
11. sdc3: listed by ConnectomeDB2025; inferred from the human pair; PMID 29017031
12. sdc4: listed by ConnectomeDB2025; inferred from the human pair; PMID 29017031

Ligand: angptl4